Acarbose and validamycin biosynthesis - Lactobacillus gasseri ATCC 33323
KEGG pathway lga00525
Organism: Lactobacillus gasseri ATCC 33323 (Prokaryotes > Bacteria > Bacilli > Lactobacillus)
Projected from a reference pathway through KEGG orthologs, so not all of it need apply to this organism.
Class: Metabolism > Biosynthesis of other secondary metabolites

[Reactions]
- D-Glucose 1-phosphate => dTDP-glucose. dTTP + D-Glucose 1-phosphate <=> Diphosphate + dTDP-glucose (R02328, EC 2.7.7.24). Catalysed by glucose-1-phosphate thymidylyltransferase: LGAS_1135.
- dTDP-glucose => dTDP-4-oxo-6-deoxy-D-glucose. dTDP-glucose <=> dTDP-4-oxo-6-deoxy-D-glucose + H2O (R06513, EC 4.2.1.46). Catalysed by dTDP-glucose 4,6-dehydratase: LGAS_1136.
